One subsystem of EMBL GEMs Micromonospora krabiensis DSM 45344, a genome-scale metabolic model of Micromonospora krabiensis DSM 45344: 8 reactions and 3 genes.
The model file names no subsystems; reactions are grouped by the subsystem or pathway that their identifiers have in BiGG, VMH, KEGG or MetaCyc, so a group may be only a fragment of its pathway.

reaction | equation | compartment | EC | gene rule | PMID
4 hydroxybenzoate NADPHoxygen oxidoreductase  3 hydroxylating | 4-Hydroxybenzoate + H+ + Nicotinamide adenine dinucleotide phosphate - reduced + O2 -> H2O + Nicotinamide adenine dinucleotide phosphate + 3,4-Dihydroxybenzoate | cytosol | 1.14.13.33 | - | -
Protocatechuate 3 4 dioxygenase | O2 + 3,4-Dihydroxybenzoate -> 2 H+ + Cis,cis-Butadiene-1,2,4-tricarboxylate | cytosol | 1.13.11.3 | - | -
MUCCY kt | H+ + Cis,cis-Butadiene-1,2,4-tricarboxylate -> 4-Carboxymuconolactone | cytosol | 5.5.1.2 | - | -
4CMLCL kt | H+ + 4-Carboxymuconolactone -> CO2 + 5-Oxo-4,5-dihydrofuran-2-acetate | cytosol | 4.1.1.44 | WP_091587539.1 | -
3-oxoadipate enol-lactone hydrolase | H2O + 5-Oxo-4,5-dihydrofuran-2-acetate -> H+ + 3-Oxoadipate | cytosol | 3.1.1.24 | WP_091593961.1 | -
3-oxoadipate CoA-transferase | Succinyl-CoA + 3-Oxoadipate -> 3-Oxoadipyl-CoA + Succinate | cytosol | 2.8.3.6 | - | -
Benzoate 1,2-dioxygenase | H+ + Nicotinamide adenine dinucleotide - reduced + O2 + Benzoate -> Nicotinamide adenine dinucleotide + Cis-1,2-Dihydroxycyclohexa-3,5-diene-1-carboxylate | cytosol | 1.14.12.10 | - | -
1,2-dihydrodihydroxybenzoate dehydrogenase | Nicotinamide adenine dinucleotide + Cis-1,2-Dihydroxycyclohexa-3,5-diene-1-carboxylate -> CO2 + Nicotinamide adenine dinucleotide - reduced + Catechol | cytosol | 1.3.1.25 | WP_091594640.1 | -

Subsystem: Aromatic Compounds Degradation, B Ketoadipate pathway